Organism: Sulfitobacter sediminilitoris. Proteins placed by automatic annotation (unreviewed entries).

Sub-pathway: S-methyl-5-thio-alpha-D-ribose 1-phosphate from S-methyl-5'-thioadenosine (phosphorylase route)
Step 1 of 1: S-methyl-5'-thioadenosine phosphorylase (EC 2.4.2.28). Genes: mtnP (GV827_12970, A0A6P0CFT0)
  S-methyl-5'-thioadenosine + phosphate = 5-(methylsulfanyl)-alpha-D-ribose 1-phosphate + adenine [RHEA:11852]

Pathway: L-methionine biosynthesis via salvage pathway (amino-acid biosynthesis) in Sulfitobacter sediminilitoris.
